Cell cycle - Caulobacter - Brucella canis ATCC 23365
KEGG pathway bcs04112
Organism: Brucella canis ATCC 23365 (Prokaryotes > Bacteria > Alphaproteobacteria > Brucella)
Derived from the reference map by orthology, which does not show that the pathway is active here.
Class: Cellular Processes > Cell growth and death

## Interactions and regulation (reference wiring, genes placed by orthology)
Key: -> activation, -| inhibition, => induced expression, =| repressed expression, --- binding, -+- dissociation, ..> indirect effect, -/- lost interaction, ... state change.
dnaA => podJ; dnaB
podJ --- BCAN_A0632 [pleC]
BCAN_A0632 [pleC] -> BCAN_B0611 [pleD] (phosphorylation)
BCAN_A0632 [pleC] -| BCAN_B0613 [divK] (dephosphorylation)
BCAN_A0632 [pleC] --- BCAN_A0591 [divJ]
BCAN_B0613 [divK] -| BCAN_A1052 [cckA]
BCAN_A1052 [cckA] -> BCAN_A1633 [chpT] (phosphorylation)
BCAN_A1633 [chpT] -> BCAN_A1634 [ctrA] (phosphorylation)
BCAN_A1633 [chpT] -| BCAN_B0046 [cpdR] (phosphorylation)
BCAN_A1634 [ctrA] => BCAN_B0613 [divK]; ftsQ; ftsZ; ftsA; BCAN_A1465 [ftsW]; murG; BCAN_A0500 [ccrM]; BCAN_B0611 [pleD]
BCAN_A1634 [ctrA] =| podJ
BCAN_A0591 [divJ] -> BCAN_B0613 [divK]; BCAN_B0611 [pleD] (phosphorylation)
lon -| BCAN_A0500 [ccrM]
the complex of clpP + clpX -| BCAN_A1634 [ctrA]
the complex of clpP + clpX -| BCAN_B0046 [cpdR]

## Genes
lon (BCAN_A1126): ATP-dependent protease La [K01338; EC 3.4.21.53]
clpP (BCAN_A1128): ATP-dependent Clp protease proteolytic subunit [K01358; EC 3.4.21.92]
dnaA (BCAN_A0001): chromosomal replication initiator protein DnaA [K02313]
dnaB (BCAN_A0454): replicative DNA helicase [K02314; EC 5.6.2.3]
BCAN_B0611: diguanylate cyclase (GGDEF) domain [K02488; EC 2.7.7.65]
murG (BCAN_A1464): undecaprenyldiphospho-muramoylpentapeptide beta-N-acetylglucosaminyltransferase [K02563; EC 2.4.1.227]
ftsZ (BCAN_A1458): cell division protein FtsZ [K03531]
clpX (BCAN_A1127): ATP-dependent Clp protease, ATP-binding subunit ClpX [K03544]
BCAN_A1465: cell division protein FtsW [K03588; EC 2.4.99.28]
ftsQ (BCAN_A1460): Cell division protein FtsQ [K03589]
ftsA (BCAN_A1459): cell division protein FtsA [K03590]
BCAN_A0632: multi-sensor signal transduction histidine kinase [K07716; EC 2.7.13.3]
BCAN_A0591: integral membrane sensor signal transduction histidine kinase [K11357; EC 2.7.13.3]
BCAN_B0613: Hypothetical protein [K11443]
BCAN_A1174: membrane-associated zinc metalloprotease [K11749; EC 3.4.24.-]
BCAN_A0500: Modification methylase HinfI [K13581; EC 2.1.1.72]
podJ (BCAN_B0838): localization factor PodJL [K13582]
BCAN_A1634: Hypothetical protein [K13584]
BCAN_A1052: PAS domain S-box [K13587; EC 2.7.13.3]
BCAN_A1633: Hypothetical protein [K13588]
BCAN_B0046: Hypothetical protein [K13589]
